A KEGG organism pathway
Organism: Mycoplasmopsis pulmonis (Prokaryotes > Bacteria > Mycoplasmatota > Mycoplasmopsis)
The steps and any description are KEGG's general ones. This genome's genes are matched to them by orthology.

Interactions and regulation (reference wiring, genes placed by orthology):
  Key: -> activation, -| inhibition, => induced expression, =| repressed expression, --- binding, -+- dissociation, ..> indirect effect, -/- lost interaction, ... state change.
  Orthophosphoric monoester is linked to the complex of MYPU_1070 [phnC]/MYPU_2240 [phnC] + MYPU_1080 [phnE]/MYPU_2180 [phnE] + MYPU_2250 [phnD] (relation type not given)
  Spermidine/Putrescine is linked to the complex of MYPU_4250 [potA] + MYPU_4240 [potB] + MYPU_4230 [potC] + MYPU_4220 [potD] (relation type not given)
  Maltose/Maltodextrin is linked to MYPU_6410 [msmX] group (MYPU_6410 [msmX], MYPU_0990 [msmX], MYPU_0260 [msmX], MYPU_4970 [msmX]) (relation type not given)
  Galactose oligosaccharide/Cyclomaltodextrin/Maltodextrin is linked to the complex of MYPU_6410 [msmX] group + MYPU_6400 [ganQ] + MYPU_6390 [ganP] (relation type not given)
  Melibiose/Raffinose/Isomaltotriose is linked to MYPU_6410 [msmX] group (relation type not given)
  Mannitol/D-Sorbitol is linked to MYPU_6410 [msmX] group (relation type not given)
  Sucrose/Maltose/alpha,alpha-Trehalose is linked to MYPU_6410 [msmX] group (relation type not given)
  Oligopeptide is linked to the complex of MYPU_2860 [oppF]/MYPU_4130 [oppF] + MYPU_2850 [oppD]/MYPU_4120 [oppD] + MYPU_2840 [oppC]/MYPU_4110 [oppC]/MYPU_6080 [oppC] + MYPU_2830 [oppB]/MYPU_4100 [oppB] + MYPU_4150 [oppA] (relation type not given)
  Cellobiose is linked to MYPU_6410 [msmX] group (relation type not given)
  alpha-1,5-L-Arabinobiose/alpha-1,5-L-Arabinotriose/alpha-1,5-L-Arabinotetraose is linked to MYPU_6410 [msmX] group (relation type not given)
  Chitobiose is linked to MYPU_6410 [msmX] group (relation type not given)
  D-Glucose/D-Mannose is linked to MYPU_6410 [msmX] group (relation type not given)
  Adenosine/Inosine/Uridine is linked to the complex of MYPU_3460 [bmpA] + MYPU_6170 [nupC] + MYPU_6190 [nupA] + MYPU_6180 [nupB] (relation type not given)
  Biotin is linked to the complex of MYPU_3880 [ecfT] + MYPU_3860 [ecfA1] + MYPU_3870 [ecfA2] (relation type not given)

Genes:
  MYPU_4220: conserved hypothetical protein [K11069]
  MYPU_4230: SPERMIDINE/PUTRESCINE ABC TRANSPORTER PERMEASE PROTEIN POTC [K11070]
  MYPU_4240: SPERMIDINE/PUTRESCINE ABC TRANSPORTER PERMEASE PROTEIN POTB [K11071]
  MYPU_4250: SPERMIDINE/PUTRESCINE ABC TRANSPORTER ATP-BINDING PROTEIN POTA [K11072; EC 7.6.2.11]
  MYPU_6410: MALTODEXTRIN ABC TRANSPORTER ATP-BINDING PROTEIN MALK [K10112; EC 7.5.2.-]
  MYPU_0990: MULTIPLE SUGAR ABC TRANSPORTER ATP-BINDING PROTEIN [K10112; EC 7.5.2.-]
  MYPU_0260: ABC TRANSPORTER ATP-BINDING PROTEIN [K10112; EC 7.5.2.-]
  MYPU_4970: ABC TRANSPORTER ATP-BINDING PROTEIN [K10112; EC 7.5.2.-]
  MYPU_6390: MALTODEXTRIN ABC TRANSPORTER PERMEASE PROTEIN MALC [K15771]
  MYPU_6400: MALTODEXTRIN ABC TRANSPORTER PERMEASE PROTEIN MALD [K15772]
  MYPU_3430: P46-LIKE (Mycoplasma hyorhinis) LIPOPROTEIN [K10546]
  MYPU_3450: XYLOSE ABC TRANSPORTER PERMEASE PROTEIN [K10547]
  MYPU_3440: XYLOSE ABC TRANSPORTER ATP-BINDING PROTEIN [K10548; EC 7.5.2.-]
  MYPU_3460: ABC TRANSPORTER XYLOSE-BINDING LIPOPROTEIN [K07335]
  MYPU_6180: SUGAR ABC TRANSPORTER PERMEASE PROTEIN [K23535]
  MYPU_6170: SUGAR ABC TRANSPORTER PERMEASE PROTEIN [K23536]
  MYPU_6190: SUGAR ABC TRANSPORTER ATP-BINDING PROTEIN MGLA [K23537]
  MYPU_6000: HIGH AFFINITY RIBOSE TRANSPORT PROTEIN RBSD [K06726; EC 5.4.99.62]
  MYPU_2250: P37-LIKE (Mycoplasma hyorhinis) ABC TRANSPORTER SUBSTRATE-BINDING LIPOPROTEIN [K02044]
  MYPU_1080: P69-LIKE (Mycoplasma hyorhinis) ABC TRANSPORTER PERMEASE PROTEIN [K02042]
  MYPU_2180: P69-LIKE (Mycoplasma hyorhinis) ABC TRANSPORTER PERMEASE PROTEIN [K02042]
  MYPU_1070: ABC TRANSPORTER ATP-BINDING PROTEIN [K02041; EC 7.3.2.2]
  MYPU_2240: ABC TRANSPORTER ATP-BINDING PROTEIN [K02041; EC 7.3.2.2]
  MYPU_4150: LIPOPROTEIN [K15580]
  MYPU_2830: OLIGOPEPTIDE ABC TRANSPORTER PERMEASE PROTEIN [K15581]
  MYPU_4100: OLIGOPEPTIDE ABC TRANSPORTER SYSTEM PERMEASE PROTEIN OPPB [K15581]
  MYPU_2840: OLIGOPEPTIDE ABC TRANSPORTER PERMEASE PROTEIN [K15582]
  MYPU_4110: OLIGOPEPTIDE ABC TRANSPORTER SYSTEM PERMEASE PROTEIN OPPC [K15582]
  MYPU_6080: unknown; predicted coding region [K15582]
  MYPU_2850: OLIGOPEPTIDE ABC TRANSPORTER ATP-BINDING PROTEIN [K15583]
  MYPU_4120: OLIGOPEPTIDE ABC TRANSPORTER ATP-BINDING PROTEIN OPPD [K15583]
  MYPU_2860: OLIGOPEPTIDE ABC TRANSPORTER ATP-BINDING PROTEIN [K10823]
  MYPU_4130: OLIGOPEPTIDE ABC TRANSPORTER ATP-BINDING PROTEIN OPPF [K10823]
  MYPU_3880: ABC TRANSPORTER PERMEASE PROTEIN [K16785]
  MYPU_3860: ABC TRANSPORTER ATP-BINDING PROTEIN [K16786; EC 7.-.-.-]
  MYPU_3870: ABC TRANSPORTER ATP-BINDING PROTEIN [K16787; EC 7.-.-.-]

Name of this pathway: ABC transporters - Mycoplasmopsis pulmonis
KEGG pathway mpu02010
Class: Environmental Information Processing > Membrane transport

The ATP-binding cassette (ABC) transporters form one of the largest known protein families, and are widespread in bacteria, archaea, and eukaryotes. They couple ATP hydrolysis to active transport of a wide variety of substrates such as ions, sugars, lipids, sterols, peptides, proteins, and drugs. The structure of a prokaryotic ABC transporter usually consists of three components; typically two integral membrane proteins each having six transmembrane segments, two peripheral proteins that bind and hydrolyze ATP, and a periplasmic (or lipoprotein) substrate-binding protein. Many of the genes for the three components form operons as in fact observed in many bacterial and archaeal genomes. On the other hand, in a typical eukaryotic ABC transporter, the membrane spanning protein and the ATP-binding protein are fused, forming a multi-domain protein with the membrane-spanning domain (MSD) and the nucleotide-binding domain (NBD).
